Cell cycle organisation > mitosis and meiosis > meiotic recombination > meiotic crossover > FANCM-MHF DNA remodeling complex > DNA translocase component FANCM
Asparagus officinalis, MapMan bin assignment (PLAZA 5.0)

Identifier: 13.3.5.5.4.1
Parent bin: Cell cycle organisation > mitosis and meiosis > meiotic recombination > meiotic crossover > FANCM-MHF DNA remodeling complex

Genes assigned to this bin (1):
- evm.TU.AsparagusV1_02.676.V1.1
